Archaeosine-tRNA biosynthesis in Natrarchaeobius oligotrophus

Class: tRNA modification. Proteins placed by automatic annotation (unreviewed entries).

Member: tRNA-guanine(15) transglycosylase (EC 2.4.2.48). Genes: tgtA (EA472_17400, A0A3N6M4V8)
  guanosine(15) in tRNA + 7-cyano-7-carbaguanine = 7-cyano-7-carbaguanosine(15) in tRNA + guanine [RHEA:43164]
Other members. Genes: EA472_17420 (A0A3N6MQQ3)
